Organism: Triticum aestivum
Source: PlantRegMap (part 8 of 12)

Genes with the motif in their promoter, continued:
Traes_4BS_A36683431, Traes_5BL_7A80FE487, TRAES3BF151500020CFD_g, Traes_6BL_98F7FF010, Traes_7DL_01350E267, Traes_4AS_8B4BD912B, Traes_7DL_1211AEDF2, Traes_2AL_0245ACA71, Traes_5BL_0557FABF5, EPlTAEG00000001438, Traes_5DS_2C59372F8, Traes_2AL_771E5F392, TRAES3BF029300010CFD_g, Traes_1BS_A097EE9C8, Traes_1AS_CEF6F9D43, Traes_1AL_6FCE87A3B, Traes_1AL_5D6F2EDEF, Traes_2DL_2BA15F9A7, Traes_7BL_FC6669130, Traes_6DL_342E40B9A, Traes_4DL_DA6473F12, Traes_1BL_BEB9B5EF3, Traes_6AL_D6553A9CA, Traes_5BS_B5A6A3EF7, TRAES3BF009700010CFD_NCG,
Traes_6BL_F24527DB6, Traes_2BS_7F89E8AC9, Traes_6AS_962A69A8F, Traes_2BS_8A1FE01EE, Traes_1AL_BBF76C3B2, Traes_6DS_02AD99F41, Traes_6DL_45FA84C74, Traes_4BS_B913FA70A, Traes_1AL_9AD1286AC, Traes_4BS_DB311A01B1, Traes_4BL_C576BC33C, Traes_2AL_B4C264AB8, Traes_4DS_9ABB51FE4, TRAES3BF128500090CFD_g, Traes_2DL_E62014FEE, Traes_2DL_2A2F4F62B, Traes_5BS_80242E7D6, Traes_5BL_C003F6A34, Traes_1AL_66973B295, Traes_7DS_A62F54C41, Traes_7DL_4DF6441D0, Traes_6DS_7AEF89EBA, Traes_1DS_FAAF8AEB3, Traes_6BL_CCCC75EB31, Traes_7AL_0023B60FD,
Traes_2DS_1D262038A, Traes_2BL_76BE4AAF8, Traes_5DL_F98BB2FF5, Traes_6DS_F6C7E588F, Traes_1AL_4E3618C24, EPlTAEG00000004108, Traes_7BS_72ACB154D, TRAES3BF011000020CFD_g, TRAES3BF084900060CFD_g, Traes_7DL_EF3292C55, Traes_6DS_10AF3149F, Traes_1BL_27CE533B7, Traes_6AS_243D71FF5, Traes_6DS_E95930B7D, Traes_7AL_7F184AF37, Traes_3DS_04185602B, Traes_5BL_0E631C9F8, Traes_4AL_552786FF7, Traes_7DS_A9C683A48, Traes_2AL_74E61B829, Traes_4BL_7F6FBA917, Traes_2DL_CAAB534EB, Traes_2AL_E1B2BB4DC, Traes_2DS_0CA4C0B21, TRAES3BF052400050CFD_g,
Traes_4BL_8E66BC373, TRAES3BF049300050CFD_g, Traes_7AS_CD9A26209, Traes_1BL_BC5722AAC, TRAES3BF142500010CFD_g, Traes_2AL_BBDE2485C, Traes_4DL_F0BD3ED25, Traes_1DS_8143B0046, TRAES3BF034200050CFD_g, Traes_2DL_999590847, Traes_2AL_908818095, Traes_4DS_C08427091, Traes_5DL_9BAAB05A6, TRAES3BF037500010CFD_g, Traes_6AL_B41FCBCBB, Traes_2BS_CB17AF4A0, TRAES3BF094400050CFD_g, Traes_5BL_5B15F263C, Traes_5BS_89407615E, Traes_4AL_EB7B7633A, Traes_1AL_B4BCDBC4A, TRAES3BF177200040CFD_g, TRAES3BF078000020CFD_g, Traes_7DL_BD9F3F3CD, Traes_7AL_8895EDF48,
Traes_5DL_7A6519141, Traes_4BL_38075A63C, Traes_1AL_78AD3FA77, TRAES3BF058400040CFD_g, Traes_4DS_916F07141, Traes_6DL_04F818D04, Traes_5DL_0F6643552, Traes_1BS_F8F9B1436, Traes_6AS_48B701BB41, TRAES3BF066700080CFD_g, Traes_5DL_E060E44EA, Traes_4AS_7A955D191, Traes_2AL_FD7F114D8, Traes_6DL_548031FC3, Traes_2BL_D6CBCE888, Traes_7AS_E8E92285C, Traes_4BS_8A3624C6A1, Traes_4AL_60D79FB15, TRAES3BF091400040CFD_g, Traes_4DS_1B364D64C, Traes_2DS_1B8380BB0, Traes_4AS_60155447D, Traes_6AL_3964EC50D, Traes_2DS_3A7DF6F00, Traes_4DS_BF39ED107,
Traes_5BS_ACBC9FD12, Traes_1AL_94A7549DA, Traes_2DL_6816DFA52, Traes_2AL_3315250C9, Traes_6DS_EDAFC791D1, Traes_3B_470630BAA, TRAES3BF025700070CFD_g, Traes_6AS_4C5D39772, Traes_4BS_4FA650E55, Traes_1DS_E29CA4F68, Traes_6DS_09E50610A, Traes_5BL_D7BE0A670, Traes_6DL_D50C690F7, Traes_4BS_292998768, Traes_2AL_D63C93E61, Traes_1DL_CD63A9CDD, Traes_2BL_A5E1D9411, Traes_2DS_8E8C066DF, TRAES3BF098500030CFD_g, Traes_7DL_169CD87B0, Traes_7AS_19CCA7976, Traes_4BS_47D724CC1, Traes_4DL_85939BE5A, EPlTAEG00000007837, Traes_5DL_A603924D5,
Traes_5BL_C872F2275, Traes_5BL_7657F73D5, Traes_2BL_40C9ACFD7, Traes_5BL_22E7BE2C3, Traes_7BL_4B72B69C3, Traes_4BL_4442166E1, Traes_3DL_564FE4223, Traes_5DL_B9F88A734, Traes_7AS_ABDAEB668, Traes_4AS_877514817, TRAES3BF026500080CFD_g, Traes_5BL_0BE445E96, Traes_3AL_925AAD7CE, TRAES3BF006600010CFD_g, Traes_5DL_673EC3F07, EPlTAEG00000001968, TRAES3BF071300110CFD_g, Traes_6BS_0AB25036B, Traes_2AL_94BE56A43, Traes_6DL_4B727D3E7, TRAES3BF059100040CFD_g, Traes_5AS_1C65137F3, Traes_1BS_6099E73AD, Traes_6AS_F7991A34C1, Traes_2BS_9809677EC,
Traes_4BS_30F2237B7, Traes_6AS_7252E5696, Traes_1DL_C362E2F35, Traes_6DL_9B4BD06C9, EPlTAEG00000009215, Traes_6DL_B78A92435, Traes_5BL_3AB05AA50, Traes_4AL_ED4353F61, Traes_2BL_23C161857, Traes_4DS_F16139A9C, Traes_5DL_B0212264F1, Traes_5BL_ADDF5F0FF, Traes_6AS_8A0991E1C, Traes_5DL_AF588196A, TRAES3BF085400010CFD_g, Traes_7AS_4B8075360, Traes_4BS_43A032806, Traes_6AS_8E3BD132E, Traes_2DS_5AA2EEDB7, Traes_5BL_1CCC2E0A4, Traes_4BL_14B42DE50, Traes_1BS_307AF1E47, Traes_6DL_962AA2917, Traes_5DS_87E866FF9, TRAES3BF009500050CFD_g,
Traes_5DL_B27B448B3, Traes_6DS_07B4BBD87, TRAES3BF177200020CFD_g, Traes_7AS_8AC1F55C6, Traes_5BL_FEC239043, Traes_4DL_3BEA40EE1, TRAES3BF082600170CFD_g, Traes_2AS_32BC175FD, Traes_4AL_CED469CC5, Traes_5DL_176D71CC5, Traes_2BL_780F9108B, Traes_1AS_DC73D9CFE, Traes_2BL_1A30E0FF8, Traes_5DS_54E3C6084, Traes_6DL_45C5B4A54, TRAES3BF271100010CFD_g, Traes_6DL_BC8B75A69, Traes_5BL_06912B45B, Traes_2AL_9875D25B3, Traes_1AL_610CBEE3F, Traes_2BL_A6BE13EEF, Traes_5DL_3FE69E650, Traes_2AL_6763597E0, Traes_5BL_4FDC7E7ED, Traes_6AS_E5606A01C,
Traes_2AS_B28B444A4, Traes_1BL_65369F9A4, Traes_2BS_15EE4B1F9, TRAES3BF016000020CFD_g, TRAES3BF024700310CFD_g, Traes_3AS_88AAED4BB, TRAES3BF115600010CFD_g, Traes_5BS_AB86BB5DE, Traes_2BL_D196B70D8, TRAES3BF052700030CFD_g, Traes_4AL_F35369E96, TRAES3BF016200200CFD_g, TRAES3BF007900030CFD_g, Traes_4AL_6DEBEED0F, Traes_4DL_B02CEAC2D, TRAES3BF030000030CFD_g, TRAES3BF128500110CFD_g, Traes_2DL_A84084B0D, EPlTAEG00000000230, Traes_7DL_91AD055BC, TRAES3BF046700030CFD_g, Traes_5DL_FC5972A0C, Traes_3AS_ABE1029B8, Traes_1AL_308EC1EFD, Traes_2AS_32442A60C,
TRAES3BF045600040CFD_g, Traes_4DS_03BBD33EB, Traes_1BL_397FD5269, Traes_2DS_573D41BEB, TRAES3BF069300040CFD_g, Traes_7AL_D2D66ED9D, Traes_3AS_AE8E73C9E, Traes_2BL_9EEDF390E, Traes_2BL_4DA0C4B30, Traes_1DS_35B7AED4C, TRAES3BF050800300CFD_g, Traes_4AL_795BE6DDA, Traes_5BL_8F6A371C1, Traes_7AL_A00A370A4, TRAES3BF040700020CFD_g, TRAES3BF034800070CFD_g, Traes_2BL_989D24A40, Traes_4DL_5CA017A98, Traes_4BL_A5E366742, Traes_2AS_88D6A69DD, Traes_2DL_615C1AD51, Traes_3B_3BF0CF5B8, Traes_1AS_25F2D351F, Traes_5BL_6D2126519, Traes_3AS_4962951DA,
Traes_4DS_0AC2D2E76, TRAES3BF054800010CFD_g, Traes_5DS_F94399FC2, Traes_6AL_3C8F22624, Traes_4DL_A7C1B0A43, Traes_2BL_86DB8964C, Traes_7BS_581AA844D, Traes_5AL_6FD9AE7EB, Traes_3AS_84C1C665F, Traes_6DL_94DAE0F8E, Traes_7DL_1802ADCFA, Traes_1DS_82588CE15, Traes_2BL_A115DFB91, Traes_4DL_1F7BBC912, TRAES3BF066200010CFD_g, Traes_2DL_8A52AFA08, Traes_4AS_F6CBDF448, Traes_5BL_A5A51EB18, Traes_4DL_79F220C7A, Traes_2DS_C8CC2F963, Traes_6AL_7129D6A64, Traes_2BL_CA9AD042B, Traes_4DL_4C0CF2E03, Traes_2BS_B17F0BCE8, Traes_4AL_7E1332E32,
Traes_2BS_0132CA56B, TRAES3BF073800010CFD_g, Traes_6BL_5AA3D02B3, Traes_4BS_735FABFEE, Traes_4DL_8AF70D07B, Traes_1BL_265653FAF, Traes_7DS_8448C5E66, Traes_5BS_1DCDBA9A0, Traes_3B_E1704FEE9, Traes_6AS_C68A3B83A, Traes_5BL_1BB35DC30, Traes_4AL_29D81B290, Traes_5BL_0F855F61D, Traes_7DL_FCD7F6E8A, Traes_6AL_2EB655124, Traes_1AS_408332830, Traes_4AS_5C5799ED6, Traes_4AL_20224E98A, Traes_5DL_B17F8CC53, TRAES3BF091100180CFD_g, Traes_4AL_F85A4543B, Traes_7AS_ECE4D94701, Traes_5BL_2F28515DE, Traes_2BL_361925B62, TRAES3BF034700060CFD_g,
Traes_2BL_11A295DD8, Traes_2DL_49EE16C62, Traes_2DS_796480AB4, Traes_7DL_0CC03477F, Traes_5DS_C679D8A26, Traes_7BS_FD25753C1, Traes_5BS_C460CEDFB, TRAES3BF010400580CFD_g, Traes_2DS_3663CF5CF, Traes_2AL_726B85AD3, Traes_4BS_FF39F5FB5, Traes_6DL_EE9625E89, Traes_2BS_90E836D58, EPlTAEG00000009268, Traes_6AL_52C787626, Traes_2AL_1AA7F8C4A, Traes_4AL_DBD9D0B14, Traes_5DS_E601A5C57, Traes_6AL_5537AC81D, Traes_5AS_03DDF6AEE, Traes_2BL_94E2CEC46, Traes_2AS_DC1F087DE, Traes_6AS_0A204AEC9, Traes_2BS_E0BE8F2D1, Traes_7DL_B3633A8AF,
Traes_1DS_B29100811, Traes_2DL_B3C42329E, Traes_5BS_272FDBF9D, Traes_4DS_743FBE7A9, Traes_2BS_5A1B1B567, Traes_4BL_69193119A, Traes_2BL_EA3243A72, Traes_3AS_6D6ECD59F, TRAES3BF079700080CFD_g, Traes_4BS_B2497F675, Traes_2DL_E2F6CE2D9, Traes_7DS_14157E38C, Traes_1DL_96D6306BA, EPlTAEG00000001644, Traes_2BL_A8E01452C, Traes_2BL_F43F59BFF, Traes_5DL_FD04EBB2F, Traes_2BS_C2A6130B11, Traes_3DL_21D199E67, Traes_1BL_0C23FD1FF, Traes_2AS_6B8CE04FD, Traes_1AL_7CED5DF52, Traes_2AS_C9553D8C2, Traes_4DS_9935AC14B, Traes_6AS_39971C41C1,
Traes_5DL_F2955A6D3, TRAES3BF075600050CFD_g, TRAES3BF014700100CFD_g, TRAES3BF114600080CFD_g, Traes_5BL_4D05C5BDB, Traes_1AL_3C7BC48C5, TRAES3BF042800100CFD_g, Traes_1AS_05916C12F, Traes_5BL_17B57B39D, Traes_4DL_E496F12BB, TRAES3BF032900040CFD_g, Traes_3AS_42421B9A3, TRAES3BF019000230CFD_g, Traes_2BL_2141AFC9E, Traes_1BL_0861B4F36, Traes_2DL_9A67DCEEE, Traes_4DL_19DC0CA31, Traes_5BL_DA36E44C4, TRAES3BF086300020CFD_g, Traes_3AS_7C5D7A0B2, Traes_1AS_6328FD27D, Traes_6BL_65A2016A4, Traes_2AL_8A5AB0B4E, Traes_1BS_EE609E198, Traes_5DL_28FBAC551,
Traes_1DS_63BED826C, Traes_3AS_DFF241D83, Traes_7DL_A8B8463AE, Traes_6AL_ED19B39CA, Traes_5BL_0F2F5E9B0, Traes_2AL_6A9A5F1CE, Traes_1DS_B079511CF, Traes_4BL_55C73D353, Traes_1DS_4CDE6F089, Traes_4BL_533DA71CA, Traes_5DL_BBE1FF420, TRAES3BF048800040CFD_g, Traes_4AL_2F0A772941, Traes_6AS_0CD8379D0, Traes_4BL_3B919C814, Traes_2AL_798433462, TRAES3BF073700090CFD_g, Traes_7DL_471F09E54, Traes_7BL_FE64A353D, Traes_4AL_03FA973CB, Traes_5DL_1D11F7E68, Traes_4DL_92929B323, Traes_4AL_E7FE8D6BE, TRAES3BF046300180CFD_g, Traes_7AL_129F641E3,
Traes_4BL_46AF42528, Traes_7AS_274B1B16C, EPlTAEG00000003121, Traes_1AL_E04AE1B94, Traes_2DL_DB3F40F01, TRAES3BF081500080CFD_g, Traes_2BL_226D32292, TRAES3BF017100070CFD_g, Traes_4BL_75D0DB441, Traes_1BL_7E575BD44, TRAES3BF043700100CFD_g, Traes_4DS_70BB7099D, Traes_3AL_B17372EF7, Traes_5BL_DE53199D3, Traes_2AS_5AE335254, Traes_1DS_7E463CA78, Traes_6DL_126357B0A, Traes_1AL_66905FFA1, Traes_5DS_BA8613E74, Traes_6BS_98EC1CC44, Traes_2DS_470059BC4, TRAES3BF021000030CFD_g, Traes_1BL_2499113E71, Traes_5BL_E9A0FB4CC, Traes_6AL_8A8F5496F,
Traes_4BL_1FEA56C34, TRAES3BF085400050CFD_g, Traes_2BL_6A810AF4E, Traes_4AL_681AFA82C, TRAES3BF001100080CFD_g, Traes_4BL_291AB24E3, Traes_1BS_101332870, Traes_1AL_ED2F30785, Traes_5BL_3E7812C78, EPlTAEG00000007075, Traes_5DL_CA4BE5971, Traes_1DS_3A3B3B993, TRAES3BF066100030CFD_g, Traes_2BL_2768AE3B1, Traes_2BL_F77906414, Traes_2DL_281A19C6F, TRAES3BF045400020CFD_g, Traes_4BL_D78247059, Traes_4BL_DFD8B778D, Traes_2DL_2E54F5CAE, TRAES3BF076800040CFD_g, Traes_5DL_375E2A53E, Traes_2AS_ECE7AB0F6, Traes_4BS_68EB4B5DA, Traes_1BL_E2EE8B72D,
Traes_3AS_9474A8C67, Traes_4AS_C09276564, Traes_2AL_C2431A498, Traes_4DL_DBCE1D017, TRAES3BF067800030CFD_g, Traes_4BL_598C0826B, Traes_3AL_C3F4BF5B9, Traes_5BL_1FA8B5075, Traes_4DL_BB649EDF9, Traes_6DL_174D8540E, Traes_5BL_0C1E9AFB3, Traes_1BS_770A3582E, TRAES3BF273300040CFD_g, Traes_6AS_D0F19C2BA, TRAES3BF068800030CFD_g, Traes_2DL_429FA65B4, Traes_1DS_84C4CDC76, Traes_2BS_F6A5E8996, Traes_6AS_DBB035D55, TRAES3BF029400070CFD_g, Traes_4DL_CE62F16B1, Traes_5BL_6A60AE40E1, Traes_7AL_226028C17, Traes_4BL_7FF8CB2B4, Traes_3B_A1EB9A90A,
Traes_6AS_5A2E2A058, Traes_4DL_C0514DDDF, Traes_2AS_12C90EE92, Traes_3B_75704EBAA, Traes_2DS_8DCB85D1D1, Traes_5BL_DF8D1B819, Traes_2BS_7C54ABC3A, TRAES3BF026200060CFD_g, Traes_2BS_582108B07, TRAES3BF112600010CFD_g, TRAES3BF113600040CFD_g, Traes_7DL_B96174C1B, Traes_6DL_85DFCECB1, Traes_2DS_8F29418B0, Traes_4BL_7DF486CA4, Traes_2BS_CA64D790B, Traes_6DL_3AE251888, TRAES3BF078700020CFD_g, Traes_6DL_2EC510752, Traes_5BL_E78B79932, TRAES3BF039800020CFD_g, Traes_5DS_7203420AE, TRAES3BF155100020CFD_g, Traes_5DS_BB388ED7C, Traes_6DL_C9D547BF6,
Traes_1AL_131B6251B, TRAES3BF061400020CFD_g, Traes_2BL_BCC9F556B, Traes_4BS_F574D01D6, TRAES3BF057900060CFD_g, Traes_2BL_7D9032D93, Traes_1AS_DBD8694E0, Traes_2BL_ACF0323B6, Traes_1BS_1D04E554C, Traes_4AL_322D84EDE, Traes_1BL_15A886085, Traes_3AS_6EEB8D2B2, TRAES3BF057500010CFD_g, Traes_5BS_2DCF599D7, Traes_4AS_CDDB1CE8E, Traes_2BL_83CF18165, Traes_2AS_2BB773E95, Traes_1AL_CB56C0711, Traes_1DL_C636C2777, Traes_2BL_FF95C145D, Traes_7DL_CBB030248, Traes_1BL_763919FAC, Traes_4DL_1E468A8A1, TRAES3BF028400010CFD_g, Traes_5BL_B13010DBD,
TRAES3BF051700010CFD_g, TRAES3BF091600100CFD_g, Traes_4AL_033F928BC, Traes_5BL_0663965E9, TRAES3BF103100020CFD_g, Traes_2DL_65004C5E2, TRAES3BF071300050CFD_g, Traes_4DS_C6460533E, TRAES3BF072400140CFD_g, TRAES3BF273200010CFD_g, Traes_7BL_AA48048A7, Traes_1BL_282ACB9CF, Traes_5BL_B435EDEF4, Traes_5DL_EE6797852, Traes_1BL_CDB5E50C2, EPlTAEG00000009216, Traes_4AL_273FA87E7, Traes_5AS_070E2DEF1, Traes_2DL_86DFC9B0B, TRAES3BF082100060CFD_g, Traes_1BS_B9324E371, TRAES3BF042100060CFD_g, Traes_3B_A3C7F46ED, EPlTAEG00000002274, Traes_7DL_6D6E5988C,
Traes_1AL_FACE446EE, Traes_5DL_D576C01A1, Traes_5AS_BDFB08E23, Traes_1AL_C6CACDF78, Traes_7BS_854EDC6BC1, Traes_5DS_475C5EE7F, Traes_6AL_BFEEFB9EF, Traes_1AL_DFEBA0089, Traes_4AS_0A6EA57C3, TRAES3BF103000010CFD_g, Traes_3AS_47780354D, Traes_4DS_BC66FFD46, TRAES3BF040300020CFD_g, Traes_5BS_E2116F66A, Traes_7DS_77A9E76D1, Traes_1BL_C3056B1D0, Traes_2BL_6526B0743, Traes_4AS_16C0B4A9F, Traes_6DL_DE5D1D2FD, Traes_3DS_C0E4FC18F, Traes_4DS_D4CDC5EC3, Traes_1AL_772113B31, Traes_4DS_F484B1A35, Traes_3DS_BEC727217, Traes_4AL_64C845AE6,
Traes_4AL_DECF2895B, TRAES3BF014200020CFD_g, Traes_5BL_C3F3A871A, TRAES3BF008800160CFD_g, EPlTAEG00000007833, Traes_7BL_07C81E65D, Traes_5BL_B7BBD43E1, EPlTAEG00000000834, Traes_2BL_D7F68B61E, Traes_4BL_59A5C63B0, Traes_7DL_34B352267, Traes_4DL_B4D811F39, Traes_6DL_2C3EC4BAB, Traes_3AS_84B19E892, Traes_1AL_446F3325D, TRAES3BF101100020CFD_g, TRAES3BF072300120CFD_g, Traes_5DL_A163E89E9, Traes_7DL_686855EB9, Traes_5DL_E84F45C38, Traes_2DL_1AA53E6B0, Traes_5DL_009FCBE62, TRAES3BF104500010CFD_g, Traes_4BL_12E8602E6, Traes_2AS_F00468BB1,
Traes_2BL_B2279E4B1, TRAES3BF052700070CFD_g, TRAES3BF146000050CFD_g, TRAES3BF082500050CFD_g, Traes_1AL_B1670498C, TRAES3BF080800010CFD_g, Traes_1DL_F3FEF6A99, Traes_1AL_D4634EE31, TRAES3BF058200040CFD_g, Traes_5BS_CFBE4B8F1, Traes_7AL_893DEB3EB, Traes_5DL_DF52B7CB3, Traes_2AS_84EA9C609, Traes_4AS_7C72912D0, Traes_7DL_E03C280A4, Traes_5BL_C9B6AFD30, TRAES3BF089000040CFD_g, Traes_6BL_B66D07D87, Traes_5BL_8FD1FB0E1, Traes_2BL_EBA73F94F, Traes_6AL_90FA34A37, Traes_4AL_273ACCFFD, Traes_3B_597AD2CBA, Traes_3B_B45DB8F05, Traes_4BL_1EA30BBD8,
Traes_2AL_6C89723F2, TRAES3BF089600120CFD_g, Traes_5BL_0CD2D0CDB, Traes_5DL_D55A92426, Traes_2DL_3592B1025, Traes_2DS_BDB446EA2, Traes_7DS_E1A2C94BA, Traes_2AL_7819BC0D5, Traes_4DL_9A258CF36, Traes_3AL_61D5C2A16, TRAES3BF075200050CFD_g, TRAES3BF090200010CFD_g, Traes_6AS_2947CC609, Traes_2AL_BB97D9F90, Traes_6AL_E196615AE, Traes_3AL_FA14B19A6, Traes_5DL_2DA727820, Traes_2AL_E93926EE7, EPlTAEG00000004861, TRAES3BF181300040CFD_g, Traes_2AS_B94B04FA1, Traes_1AL_B9509537F, Traes_6AS_D63283162, TRAES3BF152800010CFD_g, Traes_7AS_408C3E0F7,
Traes_2AL_5FDD274E2, Traes_6BL_7C79272801, Traes_1BS_902194375, Traes_4BS_9EF72B0BA, Traes_2AL_FDD593ED4, Traes_6DL_3B2EE54E4, Traes_4AS_ED397786C, Traes_2DL_FB8317C8D, TRAES3BF279500020CFD_g, EPlTAEG00000004989, Traes_2DS_16C5A535D, Traes_4AL_AEEF11733, Traes_5DL_E9980DDF6, Traes_1DS_AAED6F7F3, Traes_6AL_586C08BEF, TRAES3BF273300010CFD_g, Traes_5DS_E9FD09B0F, Traes_4BS_A570DA5F2, Traes_2DL_B5C2B9AA4, Traes_4AS_FC5C0BA81, Traes_1DL_6E0429BA9, TRAES3BF154700100CFD_g, Traes_4AL_D98D91F71, TRAES3BF168400050CFD_g, Traes_6AL_362F82EAD,
TRAES3BF045000020CFD_g, Traes_7DL_98846F89F1, Traes_4AL_B6D3C0C78, Traes_2AL_4815AE4AA, Traes_5DS_DEFCEE0BB, TRAES3BF151800040CFD_g, TRAES3BF032900030CFD_g, Traes_4AL_A9363794F, Traes_6DL_3FBA5B70E, Traes_5BS_F00ABC488, Traes_3B_A39D6228A1, Traes_2AL_C6F71DD44, Traes_5BL_F805597E2, Traes_4DS_F5A30F605, TRAES3BF067800210CFD_g, Traes_4DL_9AA965B92, TRAES3BF168400310CFD_g, TRAES3BF095600010CFD_g, Traes_2BL_9CD68F902, Traes_1AL_4DEEFA566, Traes_4BS_E367B8791, Traes_2BS_3ACCAD67F, Traes_7BL_D0C698467, Traes_1AL_789B53D8F, Traes_4BS_99FE51365,
Traes_5BL_EE139361F, Traes_6DS_C1F9EAF02, Traes_2BL_71F3D7E0E, Traes_5AS_ACAD3CA33, Traes_2BL_1C9C425E7, Traes_6AS_06AD3375F, EPlTAEG00000006868, Traes_3B_EB4EF9F7C2, TRAES3BF271800020CFD_g, Traes_2AS_FD2772F5D, Traes_4BS_28399C6C5, Traes_4DL_42DA368D9, EPlTAEG00000000953, TRAES3BF168600010CFD_g, Traes_4AL_ABD465CB6, EPlTAEG00000000261, Traes_6DL_59ED23E3A, Traes_2AL_BBDD0B4E8, Traes_2DL_7AEA2AF75, Traes_4BS_FBA59B341, Traes_5BL_9D7ABCE22, TRAES3BF076000010CFD_g, Traes_5BL_C1D4586B1, Traes_7AS_A6F7A75B9, Traes_7BS_09FA6A6DD,
Traes_5DL_3F8FEE19A, Traes_4AL_A2A695E20, Traes_1BS_150B8BF86, Traes_7DS_50D8E94F3, Traes_6AL_6CCEADD76, Traes_1AS_BEE845715, Traes_7AL_622057926, Traes_2AL_0525A6420, Traes_6AL_B0BF027E5, TRAES3BF061100080CFD_g, Traes_6DL_4DA1FADE8, Traes_6DL_5B1B3211E, Traes_1AL_D10D533C3, TRAES3BF113300100CFD_g, Traes_6DS_E352D66A4, TRAES3BF011300010CFD_g, Traes_5BL_9C710B65A, Traes_5DL_CAC5B8683, Traes_2DS_DDE572DEC, Traes_6AS_66B4B5009, Traes_1AS_1651021E5, Traes_2AL_88209FD7E, Traes_4DL_35A4A8D9A, Traes_6BS_D314BF61D, Traes_7DS_B60A2939F,
Traes_7DL_285701187, Traes_6BS_302BCA824, Traes_6AS_B3BE9F388, Traes_1BS_A170A3F8F, Traes_6BS_CC20739DE, Traes_5AS_1E23B26BC, TRAES3BF091700020CFD_g, Traes_5BL_47218A29C, Traes_4AS_C381CB1A2, Traes_3B_6AC9160EB, Traes_4AS_FBBB407B9, Traes_2BS_90848E1C9, EPlTAEG00000009643, Traes_4AL_ADE3588FA, Traes_1DL_ED54F5B27, Traes_1AS_4E0945B3A, Traes_2BS_EA0E899D9, TRAES3BF217300030CFD_g, Traes_2AL_3571FB514, TRAES3BF020100060CFD_g, EPlTAEG00000001864, Traes_1DL_2D6C9C1C6, Traes_2BL_22F3374AA, Traes_2DS_1E5F28C76, Traes_2BS_508A23092,
Traes_1BL_60A56C455, Traes_6AL_A9CF22002, Traes_6AS_6C7C4893E, Traes_5BL_AEEB6621B, Traes_5BS_93C66175D, Traes_2DL_41FF07F25, Traes_5BL_350ED628E, Traes_3AL_3F63D835B, Traes_5DL_E8DC0E971, TRAES3BF053900030CFD_g, TRAES3BF016700010CFD_g, Traes_2BS_EECDF8348, TRAES3BF147400010CFD_g, Traes_4BS_6EC31E8D4, Traes_5BL_DD4C9F446, Traes_4AL_DC7AE79F3, TRAES3BF087200030CFD_g, Traes_5BL_50E6D0200, Traes_3B_417C305B3, Traes_6AL_D10E3946B, TRAES3BF266400010CFD_g, Traes_7AL_F0A57C0C2, Traes_2DL_55A7632BB, Traes_7DL_367617F2C, TRAES3BF090000020CFD_g,
Traes_5DL_FBE102FD9, Traes_2BL_7C72BEACE, Traes_2BS_934B43E01, Traes_2BS_44F785754, Traes_4DS_16D2FE764, Traes_4AL_FC7AEBB05, TRAES3BF156800010CFD_g, Traes_4BL_3C5557611, Traes_7AL_B0111675A, Traes_5DL_2E82098EE1, Traes_1DS_9C12E0E9A, Traes_2DS_FCB7B6219, Traes_5BL_44A76C09C, Traes_3B_47C2F5C25, Traes_1BL_20258AC56, Traes_4AL_9DBB68E8F, Traes_4AL_D4FBD91AF, TRAES3BF032700100CFD_g, TRAES3BF034000030CFD_g, Traes_6DL_066298459, Traes_4BS_633B95A5C, Traes_5DS_F9955D14A, Traes_5DL_DFE049526, TRAES3BF069100070CFD_g, Traes_5DL_7AB011C6D,
Traes_4DS_7D1E0FB8F, Traes_1AS_3451447E0, Traes_6BS_5790FB139, Traes_5DL_1880B70E1, Traes_7DL_3CE000E38, Traes_7DL_5B940CE74, TRAES3BF050500020CFD_g, Traes_6DS_15BC0DE00, Traes_7BS_A4D58FF51, Traes_5DL_65B8195A0, TRAES3BF079900070CFD_g, TRAES3BF057900110CFD_g, TRAES3BF073700160CFD_g, Traes_6AL_6EB10C68E, Traes_1BL_1FCBEDE66, Traes_2DS_26FAA3EC9, Traes_4AL_16908E0CA, Traes_2BL_CC24FA9A0, TRAES3BF142600080CFD_g, Traes_1BL_1EA2E609D, Traes_5DL_2F608D851, Traes_4BL_427403B69, TRAES3BF168400190CFD_g, Traes_4DL_EDC45A21F, Traes_1AL_8553A6B56,
Traes_2BL_C50B5C5A7, Traes_5AL_48D1AC006, TRAES3BF008100010CFD_g, TRAES3BF044200010CFD_g, Traes_1AL_7C1F1853B, Traes_2AS_735A2180A, Traes_4DL_74A03B3BE, TRAES3BF272900040CFD_g, Traes_1BS_7F7F9918B, Traes_1BL_A75EDBFD9, Traes_2DS_91F993B7F, TRAES3BF027700200CFD_g, Traes_4AL_7342257DA, Traes_5DL_6B948A353, Traes_2DS_DC6CAE528, Traes_5DL_54C751CC9, Traes_5BS_BAE25DEBC, Traes_1BS_C0D85FE6F, Traes_1BS_6C66127CA, Traes_2BL_DEF3ADA7E, TRAES3BF049800080CFD_g, TRAES3BF035200180CFD_g, Traes_7AS_3EA2B7307, TRAES3BF078300020CFD_g, Traes_4DS_E10EC282A,
TRAES3BF061700100CFD_g, Traes_2AL_9EB42E6F3, Traes_1BL_B652EDEF0, TRAES3BF030800040CFD_g, Traes_5DL_6AB44B491, Traes_2BS_5AEC1AA29, Traes_6BL_3A98C155D, Traes_6BL_D7349200D, Traes_3B_B777F2656, Traes_2AS_1A5627411, Traes_5DL_FF744281F, Traes_1AS_374BCC21C, Traes_5DL_39AEA46BF, TRAES3BF006000030CFD_g, Traes_2AL_D00BA883E, Traes_7DS_207846323, TRAES3BF092100020CFD_g, Traes_4BL_F51BD6B41, TRAES3BF114600060CFD_g, Traes_1AL_BBEDA2EB5, Traes_2AL_E4F01F386, Traes_6AL_B0CA6D135, Traes_1AL_6F9510553, Traes_4DL_32E63D925, TRAES3BF078400010CFD_g,
Traes_7BL_B61D58FE4, Traes_4BS_D76662C0D, Traes_2DL_7C4B5032E, Traes_4BL_2DC69E686, Traes_4BS_4AD56C4F8, Traes_2BS_58AE8D2F9, Traes_6AL_CD50194CC, Traes_4DL_57CA8584E, Traes_5DL_9E1A2158A, Traes_2DL_82737388E, Traes_1BL_72B62E498, TRAES3BF087600020CFD_g, Traes_5BL_312702A58, TRAES3BF039400100CFD_g, Traes_4DS_BD5E588E51, Traes_2BS_BC9A785AC, Traes_1BL_4B39056D7, TRAES3BF075000010CFD_g, Traes_3DS_188EA8A68, Traes_6DL_377580D50, TRAES3BF081500060CFD_g, Traes_5DS_A6DB4D2AF, Traes_2BS_E31A64A56, Traes_1BS_FD4687509, Traes_5BS_D0C6E034C,
Traes_4DL_6776CA7D5, Traes_6DS_82E1E85A4, Traes_5DL_C46613B9F, Traes_2AL_345D18D2E, EPlTAEG00000004879, Traes_7AL_96FC42415, Traes_1DL_82D1937FC, Traes_7DL_4380D9B78, TRAES3BF009700010CFD_g, Traes_6AS_947012B48, Traes_5DS_DEDFB839A, Traes_2BS_759FEB9DB, Traes_4DL_453E3B607, Traes_2AS_99FCA3B82, Traes_1AL_82BC561B6, Traes_2AS_7967EE804, Traes_1DS_5D3ACE9A3, TRAES3BF043100030CFD_g, Traes_5BS_2DB94D0A6, Traes_2DL_90610D510, Traes_2BL_DD0425EB5, Traes_4AL_F26BE3ED71, Traes_6DL_3DDE4977B, TRAES3BF093600100CFD_g, Traes_2BS_C2A6130B1,
Traes_6AL_53462C7BE, Traes_5BL_61696A035, TRAES3BF042500020CFD_g, Traes_2BL_AC15FCA03, Traes_2AS_C169C7717, Traes_7BL_97AC3748A, Traes_2AL_155A9064C, Traes_2DS_5A8D0F48E, Traes_6AS_77980EC8C, Traes_6BL_27A6BDD76, Traes_5DL_EBA5A73EC, Traes_5BL_2B62E8D38, Traes_2DS_5C22F2B68, Traes_1DL_2B473C495, Traes_5BL_3D2A3CDD6, Traes_4AS_D5B85A7FB, Traes_2AS_838F9275B, Traes_1AS_A323EF488, Traes_2DL_44BCC8DCE, Traes_2BL_1AC8854AB, Traes_2DL_9621C9732, TRAES3BF089600110CFD_g, Traes_4DS_F5C4EA98C, Traes_4AS_6DEC20069, Traes_2AL_D54EE6D3C,
Traes_3AS_132C76C68, Traes_7BL_ED1FFFC7A, Traes_2BL_0686B309F, TRAES3BF011700050CFD_g, Traes_6DL_FB267B99D, Traes_5AL_15E6D9F3E, Traes_2BL_C5C52CE53, Traes_6AL_E606EAC5E, TRAES3BF116200080CFD_g, EPlTAEG00000006663, Traes_4BL_A7A3F8512, Traes_7AS_CA48D4C70, Traes_2BS_F1BD842AB, Traes_2AL_EBEBD72F1, Traes_7AL_859E16E6D, TRAES3BF060900020CFD_g, Traes_4BL_71257BF9C, Traes_5BL_6C2CEA32D, Traes_4DL_AD8A8417E, Traes_2BL_356EFF2B9, Traes_2AL_0FD8B0953, Traes_7DS_5A5420706, Traes_7AL_0D6795125, TRAES3BF030100060CFD_g, Traes_5BS_F08C1056A,
Traes_5BL_4DA7DB4B6, EPlTAEG00000003005, Traes_2BL_295397D93, Traes_3AS_05D000672, Traes_6AL_E04FE9698, Traes_7DL_626601AB5, Traes_6BS_BA8489C46, Traes_4DS_61516C831, Traes_4DS_00122D13E, Traes_4AS_F4DBC3784, TRAES3BF032200020CFD_g, Traes_5BS_0677DFDCD, Traes_5DL_34CCC8525, Traes_6BL_678B0C987, Traes_5BS_69B892CC4, Traes_2BS_BDC308FA2, Traes_7DL_1D076C164, Traes_4BS_25A1B3A9A, Traes_4AL_2311F5160, EPlTAEG00000009334, Traes_1DS_693F9D22D, Traes_1BL_CC5F2A1BD, Traes_2DS_D20C21276, TRAES3BF066100080CFD_g, Traes_2DS_ADF8926CE,
Traes_4AL_B3963A0E7, TRAES3BF016800060CFD_g, Traes_2DL_7781801BE, Traes_4AL_F482AAA88, Traes_4AL_BCBC1AEFB, Traes_5AL_A72B96437, Traes_6AL_535D22F5B, Traes_6DS_795547EE2, Traes_1BS_FE41536F4, Traes_5AL_458E737F9, Traes_2BS_53A96EF41, Traes_6AL_632F1D9CD, Traes_4BL_5EE1F0F6A, Traes_1BS_9AD3B3BE2, Traes_1DS_4327D29C9, TRAES3BF044500010CFD_NCG, TRAES3BF151900070CFD_g, Traes_7DL_86B6A31F5, Traes_7AL_051AEA32C, Traes_5BL_4FFD338401, TRAES3BF015700050CFD_g, Traes_6DS_26310F0F6, Traes_2BL_16644BAAD, Traes_5BL_3D7A5D2BF, Traes_6AS_3919B7243,
Traes_1DS_D6AED0F0F, Traes_7BL_DB63BE351, Traes_4BS_CCC3DD357, TRAES3BF048800080CFD_g, Traes_2BL_F7FB5404B, Traes_4AL_DD3610FC1, Traes_5DL_204DABCBD, Traes_2DL_87C49BA7B, Traes_5BL_D42D76D93, Traes_2AL_F90F36ABD, Traes_4DL_6A4397229, Traes_4DL_D7BB1FA0D, TRAES3BF101300020CFD_g, Traes_4DS_F7ED3C19B, Traes_4BS_66EEBF8E9, TRAES3BF057900010CFD_NCG, Traes_4BL_3874C14AB, Traes_1AL_723984393, Traes_6AS_2B64CB350, Traes_4BL_2D34597CF, Traes_6DL_50C15DF89, Traes_6AL_F08685AC5, Traes_1AL_DF31196A4, Traes_7BL_CC9D25E0D, TRAES3BF032700080CFD_g,
Traes_6AL_169819CDF, TRAES3BF161200040CFD_g, Traes_1AS_0032E498D, Traes_5BL_BC131C4F6, Traes_4DL_550D9A6C1, Traes_2BL_DE41B8E14, Traes_4DL_5E464A893, Traes_6AL_5E6540D57, Traes_2AL_FA32B86C61, Traes_4AL_8CEBC2DCF, Traes_2AS_5F11D7ACF, TRAES3BF054300030CFD_g, Traes_7DL_7511EEEC2, Traes_1DL_4D7C10235, TRAES3BF128500120CFD_g, TRAES3BF031100010CFD_g, Traes_5DL_39AE10F93, Traes_3AS_EF2EDA54E, Traes_4DL_13ACD52F2, Traes_2BS_2410051E8, Traes_7DL_D2EB7B8DF, Traes_1AL_70C1B9872, Traes_6DL_D12A6B069, Traes_6AL_72D2B7C35, Traes_5DL_6EA9B0076,
Traes_1BL_03F2E22CB, TRAES3BF064800210CFD_g, TRAES3BF050300010CFD_g, Traes_2AL_46BECEDD6, Traes_4AL_060131441, Traes_6DL_7F433D792, Traes_4AS_7C9340F03, Traes_2AL_96B8E3DDA, Traes_5BL_3EF68006A, Traes_4AL_3A456F2AB, Traes_7DS_95B66A10F, Traes_1DL_69308EF5E, Traes_4BL_576D0D6B9, TRAES3BF110400010CFD_g, Traes_1BS_31B78BEC3, TRAES3BF082800010CFD_g, Traes_5DL_B0170FA75, Traes_2DS_2D259D9B8, TRAES3BF002300060CFD_g, Traes_2DL_07CF4C6E0, TRAES3BF168900090CFD_g, Traes_1AS_528871466, Traes_2AS_1683BEFD0, Traes_1BS_E27E48248, TRAES3BF034200020CFD_g,
TRAES3BF010600180CFD_g, Traes_1BL_48E0C9B7C, Traes_2AL_97B92416F, Traes_6AL_9EC867CD4, Traes_6AL_29F04F917, Traes_5BS_2E3C6FD91, Traes_4DL_80D16F241, Traes_2DS_171789786, Traes_7DL_ACD8198F1, Traes_2DS_31FE2B248, TRAES3BF271300030CFD_g, Traes_7AL_3FF4A81EE, Traes_1AL_A418BBC30, Traes_1BS_68CB9BCB3, Traes_4DS_BE7E29E58, Traes_2BL_1A28DC63E, Traes_4BS_79DBEF959, Traes_5BL_18A639AE9, Traes_4BS_D7FFE9283, Traes_3AS_D2DB116A9, Traes_3AS_E0768C642, Traes_2BL_68B449D21, Traes_1AL_04952E149, Traes_6DL_69B5CEDE0, Traes_6BL_B852BCA87,
Traes_1BS_8828071CF, TRAES3BF044200070CFD_g, Traes_6BL_81E60BF7D, Traes_1BL_58379F3C5, Traes_5BL_E654B7341, Traes_2AL_3E22C39F2, Traes_4DL_A4BCA74A4, Traes_5AL_1639C7AB0, TRAES3BF101400040CFD_g, Traes_6AS_FBBCFBCB0, Traes_6DL_62C36149A, Traes_4DS_507A33DA9, Traes_7AL_BE3253C8F, Traes_1AL_F1652A014, Traes_4AS_EA15000ED, Traes_6AS_6556FC3F3, Traes_2BL_312F06C61, Traes_3DS_01B30A76D, TRAES3BF106700020CFD_g, Traes_4BL_0E0F2835C, TRAES3BF096400010CFD_g, TRAES3BF036000220CFD_g, Traes_1AL_B6D67577D, TRAES3BF021800150CFD_g, Traes_2BL_34860DF67,
Traes_7DS_3F65CD448, Traes_2AL_DD40B9C39, Traes_4AS_7C2F7C4F6, Traes_2BL_2BE05F104, Traes_1AS_22D30F759, Traes_2BL_BCB1B6222, Traes_5BS_045DAA841, Traes_6AL_598053351, Traes_4AS_FFF556D41, Traes_6BL_F63054AAB, Traes_4DS_4536CBC16, Traes_2AL_7CEF57402, Traes_5DL_DD86DDE40, EPlTAEG00000001283, Traes_7DS_5BC7069B8, Traes_5BL_EA85CB6BC, Traes_5BS_A21F7BBFC, Traes_4BL_042C2D5EC, Traes_7BS_3870DF7C9, Traes_4BS_E17A35753, TRAES3BF037200010CFD_g, Traes_2DS_3F9BC70A6, Traes_1AS_98EA68706, Traes_4DL_21C202E37, Traes_7DL_A773A64E2,
Traes_4BS_5C6D94EBF, Traes_2BL_0E1ACA450, Traes_5BL_9CC98DD38, Traes_3DL_8FB4A186E, Traes_4AL_0524CD335, Traes_4BS_F2522401C, Traes_2AL_3C8937938, Traes_1AL_188865E54, Traes_1BL_94FBC2CD5, Traes_2AL_5925A665E, Traes_7BL_AE0BEF1BE, EPlTAEG00000000476, TRAES3BF066700100CFD_g, TRAES3BF089500090CFD_g, Traes_1BS_757804D58, Traes_7DL_2959785C3, Traes_4DL_2EE997FB7, Traes_2BL_453BA2709, Traes_6AS_A18D58F43, Traes_5DL_3C9AAAE2D, Traes_1BL_AE1444DB0, Traes_6DL_202647A85, Traes_4BS_4DB5737A6, Traes_2BL_45A5F09F3, Traes_2BS_EB4CD637D

Regulon: Traes_2BS_B1A73C7A8 targets
